A KEGG organism pathway
Organism: Phasianus colchicus (Ring-necked pheasant) (Eukaryotes > Animals > Birds > Galliformes)
Derived from the reference map by orthology, which does not show that the pathway is active here.

[Interactions and regulation (reference wiring, genes placed by orthology)]
- TRH activates TRHR/116227896 [TRHR].
- TRHR/116227896 [TRHR] activates GNB1 group (GNB1, GNB3, GNB4, GNB5, GNG2, GNG4, GNG5, GNG7, GNG10, GNG12, GNG13, GNGT2, 116234656 [GNAQ], 116236152 [GNA11], 116234687 [GNA14], 116243235 [GNG11]).
- GNB1 group activates PLCB1/PLCB4/PLCB2.
- 116242626 [NPPA] activates NPR1 and NPR3.
- NPR1 activates 3',5'-Cyclic GMP.
- 3',5'-Cyclic GMP activates PRKG1/PRKG2/116230675 [PRKG2].
- NPR3 activates GNAI1 group (GNAI1, GNAI3, GNAI2, GNAO1, GNB1, GNB3, GNB4, GNB5, GNG2, GNG4, GNG5, GNG7, GNG10, GNG12, GNG13, GNGT2, 116243235 [GNG11]).
- GNAI1 group inhibits ADCY1 group (ADCY1, ADCY2, ADCY3, ADCY5, ADCY7, ADCY8, ADCY9).
- ADCY1 group activates 3',5'-Cyclic AMP.
- 3',5'-Cyclic AMP activates PRKACB/116239748 [PKA].
- Urodilatin activates NPR3 and NPR1.
- SST activates SSTR1 group (SSTR1, SSTR2, SSTR3, SSTR4, SSTR5).
- SSTR1 group activates GNAI1 group.
- CRH/UCN/UCN3 activates CRHR2/116233825 [CRHR1].
- CRHR2/116233825 [CRHR1] activates GNB1 group, GNAI1 group and GNB3 group (GNB1, GNB3, GNB4, GNB5, GNG2, GNG4, GNG5, GNG7, GNG10, GNG12, GNG13, GNGT2, 116243235 [GNG11]).
- GNB3 group activates ADCY1 group.
- 116225455 [GNRHR]/116225514 [GNRHR]/116241274 [GNRHR] activates GNB1 group and GNB3 group.
- GHRHR activates GNB3 group.
- NPPC/116239968 [NPPC]/116242565 [NPPC] activates NPR2/116239745 [NPR2] and NPR3.
- NPR2/116239745 [NPR2] activates 3',5'-Cyclic GMP.
- L-Noradrenaline/L-Adrenaline activates ADRA1A/ADRA1B/ADRA1D, ADRA2A group (ADRA2A, ADRA2B, ADRA2C, 116231902 [ADRA2C]) and ADRB1/ADRB2/ADRB3.
- ADRB1/ADRB2/ADRB3 activates GNB3 group and GNAI1 group.
- ADRA2A group activates GNAI1 group.
- ADRA1A/ADRA1B/ADRA1D activates GNB1 group.
- HCRT activates HCRTR2.
- HCRTR2 activates GNB1 group and GNB3 group.
- PRLH/116226998 [PRH] activates PRLHR/116234538 [PRLHR]/116237895 [PRLHR].
- PRLHR/116234538 [PRLHR]/116237895 [PRLHR] activates GNB1 group and GNAI1 group.
- AGT activates AGTR1 and AGTR2.
- AGTR2 activates GNAI1 group.
- GNAI1 group activates NOS1.
- AGTR1 activates GNB1 group.
- Dopamine activates DRD1 group (DRD1, DRD5, 116231505 [DRD5], 116238398 [DRD5]), DRD2/DRD3/DRD4 and the complex of DRD1 + DRD2.
- DRD2/DRD3/DRD4 activates GNAI1 group.
- DRD1 group activates GNB3 group.
- DRD1 activates GNB1 group.
- DRD1 binds DRD2.
- PMCH activates 116232321 [MCHR1].
- 116232321 [MCHR1] activates GNB1 group and GNAI1 group.
- 116225680 [OXT] activates OXTR.
- OXTR activates GNB1 group.
- 116225679 [AVP] activates AVPR1A/AVPR1B and 116226695 [AVPR2].
- 116226695 [AVPR2] activates GNB1 group.
- AVPR1A/AVPR1B activates GNB3 group.
- IGF2 activates IGF1R.
- IGF1R activates IRS1/IRS4/IRS2.
- IRS1/IRS4/IRS2 activates PIK3CB group (PIK3CB, PIK3CD, PIK3CA, PIK3R2, PIK3R1, 116234220 [PIK3R1_2_3]).
- INS activates INSR.
- INSR activates IRS1/IRS4/IRS2.
- GCG activates GCGR/116230263 [GCGR].
- GCGR/116230263 [GCGR] activates GNB3 group and GNB1 group.
- PENK/PDYN/PNOC activates OPRD1 group (OPRD1, OPRK1, OPRM1, OPRL1).
- OPRD1 group activates GNB1 group and GNAI1 group.
- TSHB/CGA activates TSHR.
- TSHR activates GNB3 group and GNB1 group.
- GH1 activates GHR.
- GHR activates JAK2.
- JAK2 activates 116233608 [STAT5B].
- beta-Endorphin activates OPRD1 group.
- IAPP activates CALCR/RAMP2/RAMP3.
- CALCR/RAMP2/RAMP3 activates GNB3 group.
- GHRL activates GHSR.
- GHSR activates GNB3 group and GNB1 group.
- FSHB/CGA activates FSHR.
- FSHR activates GNB3 group.
- 3',5'-Cyclic AMP activates RAPGEF3/RAPGEF4.
- CGA activates LHCGR.
- LHCGR activates GNB3 group and GNB1 group.
- alpha-Melanotropin/beta-Melanotropin/gamma-Melanotropin activates MC2R group (MC2R, MC3R, MC4R, MC5R).
- MC2R group activates GNB3 group, GNAI1 group and GNB1 group.
- Corticotropin activates MC2R group.
- 116233699 [GAST] activates CCKBR.
- CCKBR activates GNB1 group and GNA12 group (GNA12, GNA13, GNB1, GNB3, GNB4, GNB5, GNG2, GNG4, GNG5, GNG7, GNG10, GNG12, GNG13, GNGT2, 116243235 [GNG11]).
- GNA12 group activates RHOA.
- 116242552 [GUCA2] activates GUCY2C.
- GUCY2C activates 3',5'-Cyclic GMP.
- CCK activates CCKAR/CCKBR.
- CCKAR/CCKBR activates GNB1 group and GNA12 group.
- GIP activates GIPR.
- GIPR activates GNB3 group.
- PRL/116226691 [PRL] activates PRLR.
- PRLR activates JAK2.
- JAK2 activates STAT3/116233608 [STAT5B].
- Triiodothyronine activates THRA/THRB.
- VIP activates VIPR1 group (VIPR1, VIPR2, 116233791 [VIPR1], 116238269 [VIPR1]).
- VIPR1 group activates GNB3 group, GNAI1 group and GNB1 group.
- Glucagon-like peptide 1 activates GLP1R.
- GLP1R activates GNB3 group and GNB1 group.
- CALCA activates CALCR.
- CALCR activates GNB3 group, GNAI1 group and GNB1 group.
- Triiodothyronine activates ITGAV.
- ITGAV activates PLCB1/PLCB4/PLCB2 and SRC.
- Thyroxine activates ITGAV.
- Calcitonin gene-related peptide 1/Calcitonin gene-related peptide 2 activates CALCR.
- MLN activates MLNR.
- AMH activates AMHR2.
- AMHR2 activates SMAD1/SMAD5/SMAD9.
- AMHR2 binds ACVR1/BMPR1A/BMPR1B.
- Estradiol-17beta activates ESR1/ESR2 and GPER1.
- GPER1 activates GNB3 group.
- ESR1/ESR2 activates SRC.
- SRC activates PIK3CB group.
- PTH activates PTH1R/116233809 [PTH1R].
- PTH1R/116233809 [PTH1R] activates GNB1 group and GNB3 group.
- PTHLH/116237081 [PTHLH] activates PTH1R/116233809 [PTH1R].
- ADIPOQ activates ADIPOR2/ADIPOR1.
- ADIPOR2/ADIPOR1 activates APPL1.
- APPL1 activates STK11.
- THPO activates MPL.
- MPL activates JAK2.
- LEPR activates JAK2.

[Genes]
- TRH (116239327): thyrotropin releasing hormone [K05253]
- TRHR (116227544): thyrotropin-releasing hormone receptor [K04282]
- 116227896: thyrotropin-releasing hormone receptor-like [K04282]
- 116234656: guanine nucleotide-binding protein G(q) subunit alpha [K04634]
- 116236152: guanine nucleotide-binding protein subunit alpha-11 [K04635]
- 116234687: LOW QUALITY PROTEIN: guanine nucleotide-binding protein subunit alpha-14-like [K04636]
- GNB1 (116242620): guanine nucleotide-binding protein G(I)/G(S)/G(T) subunit beta-1 [K04536]
- GNB3 (116239955): guanine nucleotide-binding protein G(I)/G(S)/G(T) subunit beta-3 isoform X1 [K07825]
- GNB4 (116243405): guanine nucleotide-binding protein subunit beta-4 isoform X1 [K04538]
- GNB5 (116244684): guanine nucleotide-binding protein subunit beta-5 [K04539]
- GNG2 (116234598): guanine nucleotide-binding protein G(I)/G(S)/G(O) subunit gamma-2 [K07826]
- GNG4 (116228330): guanine nucleotide-binding protein G(I)/G(S)/G(O) subunit gamma-4 isoform X1 [K04541]
- GNG5 (116233322): guanine nucleotide-binding protein G(I)/G(S)/G(O) subunit gamma-5 [K04542]
- GNG7 (116235772): guanine nucleotide-binding protein G(I)/G(S)/G(O) subunit gamma-7 [K04543]
- GNG10 (116238575): guanine nucleotide-binding protein G(I)/G(S)/G(O) subunit gamma-10 [K04545]
- 116243235: guanine nucleotide-binding protein G(I)/G(S)/G(O) subunit gamma-11 [K04546]
- GNG12 (116235759): guanine nucleotide-binding protein G(I)/G(S)/G(O) subunit gamma-12 [K04347]
- GNG13 (116237456): guanine nucleotide-binding protein G(I)/G(S)/G(O) subunit gamma-13 [K04547]
- GNGT2 (116233738): guanine nucleotide-binding protein G(I)/G(S)/G(O) subunit gamma-T2 [K04549]
- PLCB1 (116231881): 1-phosphatidylinositol 4,5-bisphosphate phosphodiesterase beta-1 [K05858; EC 3.1.4.11]
- PLCB4 (116231958): 1-phosphatidylinositol 4,5-bisphosphate phosphodiesterase beta-4 [K05858; EC 3.1.4.11]
- PLCB2 (116237964): 1-phosphatidylinositol 4,5-bisphosphate phosphodiesterase beta-2 [K05858; EC 3.1.4.11]
- GHRHR (116238214): growth hormone-releasing hormone receptor isoform X1 [K04584]
- ADCY1 (116228264): adenylate cyclase type 1 [K08041; EC 4.6.1.1]
- ADCY2 (116226507): adenylate cyclase type 2 [K08042; EC 4.6.1.1]
- ADCY3 (116235620): LOW QUALITY PROTEIN: adenylate cyclase type 3 [K08043; EC 4.6.1.1]
- ADCY5 (116227376): adenylate cyclase type 5 [K08045; EC 4.6.1.1]
- ADCY7 (116243930): adenylate cyclase type 7 [K08047; EC 4.6.1.1]
- ADCY8 (116227752): adenylate cyclase type 8 [K08048; EC 4.6.1.1]
- ADCY9 (116230251): adenylate cyclase type 9 [K08049; EC 4.6.1.1]
- PRKACB (116233372): cAMP-dependent protein kinase catalytic subunit beta [K04345; EC 2.7.11.11]
- 116239748: LOW QUALITY PROTEIN: cAMP-dependent protein kinase catalytic subunit beta-like [K04345; EC 2.7.11.11]
- SST (116235349): somatostatin [K05237]
- SSTR1 (116229050): somatostatin receptor type 1 [K04217]
- SSTR2 (116232491): somatostatin receptor type 2 [K04218]
- SSTR3 (116233309): somatostatin receptor type 3 [K04219]
- SSTR4 (116231836): somatostatin receptor type 4 [K04220]
- SSTR5 (116237531): somatostatin receptor type 5 [K04221]
- GNAI1 (116228502): guanine nucleotide-binding protein G(i) subunit alpha-1 [K04630]
- GNAI3 (116238696): guanine nucleotide-binding protein G(i) subunit alpha [K04630]
- GNAI2 (116241052): guanine nucleotide-binding protein G(i) subunit alpha-2 [K04630]
- GNAO1 (116243995): guanine nucleotide-binding protein G(o) subunit alpha isoform X1 [K04534]
- 116225455: gonadotropin-releasing hormone II receptor-like [K04280]
- 116225514: gonadotropin-releasing hormone II receptor-like [K04280]
- 116241274: gonadotropin-releasing hormone II receptor-like [K04280]
- CRH (116236250): corticoliberin [K05256]
- UCN (116230666): urocortin [K23142]
- UCN3 (116236421): urocortin-3 [K05257]
- 116233825: corticotropin-releasing factor receptor 1 isoform X1 [K04578]
- CRHR2 (116238271): corticotropin-releasing factor receptor 2 isoform X1 [K04579]
- 116226998: prolactin-releasing peptide-like [K05269]
- PRLH (116236047): prolactin-releasing peptide [K05269]
- PRLHR (116231481): prolactin-releasing peptide receptor [K04314]
- 116234538: prolactin-releasing peptide receptor-like [K04314]
- 116237895: prolactin-releasing peptide receptor-like [K04314]
- HCRT (116233555): orexin [K05246]
- HCRTR2 (116240717): orexin receptor type 2 [K04239]
- PMCH (116226786): pro-MCH [K05229]
- 116232321: melanin-concentrating hormone receptor 1-like [K04320]
- 116225680: neurophysin 1-like [K05243]
- OXTR (116236643): oxytocin receptor [K04229]
- 116225679: vasotocin-neurophysin VT [K05242]
- AVPR1A (116226686): vasopressin V1a receptor [K04226]
- AVPR1B (116237011): vasopressin V1b receptor [K04227]
- 116226695: arg8-vasotocin receptor-like [K04228]
- POMC (116235624): pro-opiomelanocortin isoform X1 [K05228]
- PENK (116242179): proenkephalin-A [K18832]
- PDYN (116226332): LOW QUALITY PROTEIN: proenkephalin-B [K15840]
- PNOC (116235647): prepronociceptin [K25696]
- OPRD1 (116230093): delta-type opioid receptor [K04213]
- OPRK1 (116242201): kappa-type opioid receptor isoform X1 [K04214]
- OPRM1 (116241204): LOW QUALITY PROTEIN: mu-type opioid receptor [K04215]
- OPRL1 (116226739): nociceptin receptor [K04216]
- TSHB (116236902): thyrotropin subunit beta [K05251]
- CGA (116240641): glycoprotein hormones alpha chain [K08522]
- TSHR (116228763): thyrotropin receptor [K04249]
- GH1 (116233792): somatotropin [K05438]
- GHR (116239493): growth hormone receptor [K05080]
- JAK2 (116237171): tyrosine-protein kinase JAK2 isoform X1 [K04447; EC 2.7.10.2]
- 116233608: signal transducer and activator of transcription 5B isoform X1 [K11224]
- FSHB (116237957): follitropin subunit beta [K05250]
- FSHR (116232244): follicle-stimulating hormone receptor isoform X1 [K04247]
- RAPGEF3 (116239648): rap guanine nucleotide exchange factor 3 [K08014]
- RAPGEF4 (116232848): rap guanine nucleotide exchange factor 4 [K04351]
- LHCGR (116232267): lutropin-choriogonadotropic hormone receptor [K04248]
- MC2R (116226229): adrenocorticotropic hormone receptor [K04200]
- MC3R (116244533): melanocortin receptor 3 [K04201]
- MC4R (116226558): melanocortin receptor 4 [K04202]
- MC5R (116226228): melanocortin receptor 5 isoform X1 [K04203]
- 116226691: prolactin-like [K05439]
- PRL (116240031): prolactin [K05439]
- PRLR (116238616): prolactin receptor isoform X1 [K05081]
- STAT3 (116233607): signal transducer and activator of transcription 3 isoform X1 [K04692]
- SLC16A2 (116229745): monocarboxylate transporter 8 [K08231]
- SLC16A10 (116240747): monocarboxylate transporter 10 [K08187]
- 116231822: solute carrier organic anion transporter family member 1C1-like [K08747]
- SLCO1C1 (116231823): solute carrier organic anion transporter family member 1C1-like [K08747]
- THRA (116233655): thyroid hormone receptor alpha isoform X1 [K05547]
- THRB (116227108): thyroid hormone receptor beta isoform X1 [K08362]
- DIO1 (116235010): type I iodothyronine deiodinase [K01562; EC 1.21.99.4]
- DIO2 (116228787): type II iodothyronine deiodinase [K17904; EC 1.21.99.4]
- ITGAV (116235937): integrin alpha-V [K06487]
- SRC (116228039): proto-oncogene tyrosine-protein kinase Src-like [K05704; EC 2.7.10.2]
- CALCA (116242985): calcitonin [K12332]
- CALCR (116243252): calcitonin receptor [K04576]
- PTH (116242995): parathyroid hormone [K05261]
- 116237081: parathyroid hormone 4-like [K22608]
- PTHLH (116237229): parathyroid hormone-related protein [K22608]
- 116233809: parathyroid hormone/parathyroid hormone-related peptide receptor-like [K04585]
- PTH1R (116238305): parathyroid hormone/parathyroid hormone-related peptide receptor [K04585]
- 116242626: natriuretic peptides A [K12334]
- NPPC (116235377): C-type natriuretic peptide [K12336]
- 116239968: uncharacterized protein LOC116239968 [K12336]
- 116242565: C-type natriuretic peptide 1-like [K12336]
- NPR1 (116239573): atrial natriuretic peptide receptor 1 [K12323; EC 4.6.1.2]
- NPR2 (116239692): atrial natriuretic peptide receptor 2 [K12324; EC 4.6.1.2]
- 116239745: atrial natriuretic peptide receptor 2-like [K12324; EC 4.6.1.2]
- NPR3 (116238623): atrial natriuretic peptide receptor 3 isoform X1 [K12325]
- PRKG1 (116234759): cGMP-dependent protein kinase 1 [K07376; EC 2.7.11.12]
- 116230675: LOW QUALITY PROTEIN: cGMP-dependent protein kinase 1-like [K19477; EC 2.7.11.12]
- PRKG2 (116231090): cGMP-dependent protein kinase 2 [K19477; EC 2.7.11.12]
- ADRA1A (116231294): alpha-1A adrenergic receptor [K04135]
- ADRA1B (116232011): alpha-1B adrenergic receptor [K04136]
- ADRA1D (116226000): alpha-1D adrenergic receptor [K04137]
- ADRA2A (116231622): alpha-2A adrenergic receptor [K04138]
- ADRA2B (116231338): alpha-2B adrenergic receptor [K04139]
- ADRA2C (116225768): alpha-2C adrenergic receptor [K04140]
- 116231902: alpha-2Da adrenergic receptor-like [K04140]
- ADRB1 (116231610): beta-1 adrenergic receptor [K04141]
- ADRB2 (116232028): beta-2 adrenergic receptor [K04142]
- ADRB3 (116234562): beta-3 adrenergic receptor [K04143]
- DRD1 (116232052): D(1A) dopamine receptor [K04144]
- DRD2 (116233200): D(2) dopamine receptor [K04145]
- DRD3 (116242389): D(3) dopamine receptor [K04146]
- DRD4 (116237805): D(4) dopamine receptor [K04147]
- DRD5 (116226022): D(1B) dopamine receptor [K05840]
- 116231505: D(1) dopamine receptor-like [K05840]
- 116238398: LOW QUALITY PROTEIN: D(1) dopamine receptor-like [K05840]
- AGT (116242721): angiotensinogen [K09821]
- AGTR1 (116230872): type-1 angiotensin II receptor [K04166]
- AGTR2 (116229616): type-2 angiotensin II receptor [K04167]
- NOS1 (116228339): nitric oxide synthase, brain [K13240; EC 1.14.13.39]
- SLC40A1 (116235948): solute carrier family 40 member 1 isoform X1 [K14685]
- HEPH (116229480): hephaestin [K14735; EC 1.16.3.1]
- HEPHL1 (116244440): hephaestin-like protein 1 [K14735; EC 1.16.3.1]
- IGF2 (116242920): insulin-like growth factor II [K13769]
- IGF1R (116225423): insulin-like growth factor 1 receptor isoform X1 [K05087; EC 2.7.10.1]
- IRS1 (116230914): insulin receptor substrate 1 [K16172]
- IRS4 (116229775): insulin receptor substrate 4 [K07187]
- IRS2 (116242784): insulin receptor substrate 2 isoform X1 [K07187]
- PIK3CB (116230949): phosphatidylinositol 4,5-bisphosphate 3-kinase catalytic subunit beta isoform [K00922; EC 2.7.1.153]
- PIK3CD (116242673): phosphatidylinositol 4,5-bisphosphate 3-kinase catalytic subunit delta isoform isoform X1 [K00922; EC 2.7.1.153]
- PIK3CA (116243400): phosphatidylinositol 4,5-bisphosphate 3-kinase catalytic subunit alpha isoform [K00922; EC 2.7.1.153]
- 116234220: phosphatidylinositol 3-kinase regulatory subunit gamma [K02649]
- PIK3R2 (116235709): phosphatidylinositol 3-kinase regulatory subunit beta isoform X1 [K02649]
- PIK3R1 (116239922): phosphatidylinositol 3-kinase regulatory subunit alpha isoform X1 [K02649]
- INS (116242868): insulin [K04526]
- INSR (116235701): insulin receptor isoform X1 [K04527; EC 2.7.10.1]
- GCG (116232810): glucagon [K05259]
- 116230263: glucagon receptor-like isoform X1 [K04583]
- GCGR (116232557): glucagon receptor [K04583]
- IAPP (116231813): islet amyloid polypeptide [K08039]
- RAMP2 (116233594): receptor activity-modifying protein 2 [K08448]
- RAMP3 (116228274): receptor activity-modifying protein 3 [K08449]
- GHRL (116236579): appetite-regulating hormone [K05254]
- GHSR (116243392): growth hormone secretagogue receptor type 1 [K04284]
- 116233699: gastrin/cholecystokinin-like peptide [K13768]
- CCKBR (116239512): gastrin/cholecystokinin type B receptor [K04195]
- GNA12 (116237643): guanine nucleotide-binding protein subunit alpha-12 [K04346]
- GNA13 (116232471): guanine nucleotide-binding protein subunit alpha-13 [K04639]
- RHOA (116240932): transforming protein RhoA isoform X1 [K04513]
- CCK (116226979): cholecystokinin [K05226]
- CCKAR (116226031): cholecystokinin receptor type A [K04194]
- 116242552: guanylin-like [K25556]
- GUCY2C (116233426): heat-stable enterotoxin receptor [K12320; EC 4.6.1.2]
- GIP (116233546): gastric inhibitory polypeptide [K05258]
- GIPR (116240051): gastric inhibitory polypeptide receptor-like [K04580]
- GLP1R (116229587): glucagon-like peptide 1 receptor [K04581]
- VIP (116243005): VIP peptides isoform X1 [K05264]
- 116233791: vasoactive intestinal polypeptide receptor 1-like [K04589]
- VIPR1 (116238259): vasoactive intestinal polypeptide receptor 1 [K04589]
- 116238269: vasoactive intestinal polypeptide receptor 1-like [K04589]
- VIPR2 (116244366): vasoactive intestinal polypeptide receptor 2 [K04590]
- MLN (116237029): promotilin [K05265]
- MLNR (116244207): motilin receptor [K05266]
- AMH (116235867): muellerian-inhibiting factor [K04665]
- AMHR2 (116234960): anti-Muellerian hormone type-2 receptor [K04672; EC 2.7.11.30]
- ACVR1 (116227476): activin receptor type-1 isoform X1 [K04675; EC 2.7.11.30]
- BMPR1A (116234703): bone morphogenetic protein receptor type-1A [K04673; EC 2.7.11.30]
- BMPR1B (116231277): bone morphogenetic protein receptor type-1B [K13578; EC 2.7.11.30]
- SMAD1 (116226120): mothers against decapentaplegic homolog 1 [K04676]
- SMAD5 (116232200): mothers against decapentaplegic homolog 5 [K16790]
- SMAD9 (116244154): mothers against decapentaplegic homolog 9 [K16791]
- ESR1 (116241292): LOW QUALITY PROTEIN: estrogen receptor [K08550]
- ESR2 (116236808): estrogen receptor beta [K08551]
- GPER1 (116237522): G-protein coupled estrogen receptor 1 [K04246]
- ADIPOQ (116230963): adiponectin [K07296]
- ADIPOR2 (116226864): adiponectin receptor protein 2 [K07297]
- ADIPOR1 (116238713): adiponectin receptor protein 1 [K07297]
- APPL1 (116238468): DCC-interacting protein 13-alpha [K08733]
- STK11 (116235801): serine/threonine-protein kinase STK11 isoform X1 [K07298; EC 2.7.11.1]
- LEPR (116235644): leptin receptor [K05062]
- THPO (116235407): thrombopoietin isoform X1 [K06854]
- MPL (116233742): LOW QUALITY PROTEIN: thrombopoietin receptor [K05082]

The pathway described above: Hormone signaling - Phasianus colchicus (Ring-necked pheasant)
KEGG pathway pcoc04081
Class: Environmental Information Processing > Signaling molecules and interaction
